AGORA2 Streptococcus oralis subsp tigurinus 2425: Pentose phosphate pathway
Organism: Streptococcus oralis subsp tigurinus 2425
16 reactions and 13 genes.

- beta-D-glucose 6-phosphate + NADP+ <-> 6-phospho-D-glucono-1,5-lactone + H+ + NADPH in the cytosol. beta-D-Glucose-6-phosphateNADP+ 1-oxoreductase (EC 1.1.1.49), encoded by L697_RS16375.
- 6-phospho-D-glucono-1,5-lactone + H2O -> 6-Phospho-D-gluconate + H+ in the cytosol. 6-Phosphogluconolactonase (EC 3.1.1.31), encoded by L697_RS15485.
- 6-Phospho-D-gluconate + NADP+ -> CO2 + NADPH + D-ribulose 5-phosphate(2-) in the cytosol. Phosphogluconate Dehydrogenase (EC 1.1.1.351, 1.1.1.44), encoded by L697_RS11680.
- D-ribulose 5-phosphate(2-) <-> D-xylulose 5-phosphate(2-) in the cytosol. Ribulose 5-Phosphate 3-Epimerase (EC 5.1.3.1), encoded by L697_RS17570.
- alpha-D-Ribose 5-phosphate + D-xylulose 5-phosphate(2-) <-> Glyceraldehyde 3-phosphate + Sedoheptulose 7-phosphate in the cytosol. Transketolase (EC 2.2.1.1), encoded by L697_RS19075.
- 2-deoxy-D-ribose 5-phosphate(2-) <-> Acetaldehyde + Glyceraldehyde 3-phosphate in the cytosol. 2-Deoxy-D-ribose-5-phosphate acetaldehyde-lyase (EC 4.1.2.4), encoded by L697_RS16790.
- D-Erythrose 4-phosphate + D-xylulose 5-phosphate(2-) <-> D-Fructose 6-phosphate + Glyceraldehyde 3-phosphate in the cytosol. Transketolase (EC 2.2.1.1), encoded by L697_RS19075.
- ATP + Sedoheptulose 7-phosphate -> ADP + H+ + Sedoheptulose 1,7-bisphosphate in the cytosol. ATPSedoheptulose 7-phosphate 1-phosphotransferase (EC 2.7.1.11), encoded by L697_RS15245.
- Sedoheptulose 1,7-bisphosphate <-> Dihydroxyacetone phosphate + D-Erythrose 4-phosphate in the cytosol. Sedoheptulose 1,7-bisphosphate D-glyceraldehyde-3-phosphate-lyase (EC 4.1.2.13), encoded by L697_RS12570.
- alpha-D-Ribose 5-phosphate <-> D-ribulose 5-phosphate(2-) in the cytosol. Ribose-5-Phosphate Isomerase (EC 5.3.1.6), encoded by L697_RS15035.
- 6-Phospho-D-gluconate + NAD+ -> CO2 + NADH + D-ribulose 5-phosphate(2-) in the cytosol. phosphogluconate dehydrogenase, NAD-dependent, encoded by L697_RS11680.
- D-Glucose 6-phosphate + NADP+ -> 6-phospho-D-glucono-1,5-lactone + H+ + NADPH in the cytosol. glucose 6-phosphate dehydrogenase, encoded by L697_RS16375.
- alpha-D-Ribose 1-phosphate <-> alpha-D-Ribose 5-phosphate in the cytosol. Phosphopentomutase (EC 5.4.2.-, 5.4.2.2, 5.4.2.7), encoded by L697_RS15040.
- ATP + alpha-D-Ribose 5-phosphate <-> AMP + H+ + 5-Phospho-alpha-D-ribose 1-diphosphate in the cytosol. Phosphoribosylpyrophosphate Synthetase (EC 2.7.6.1), encoded by L697_RS18265 or L697_RS16260.
- NAD+ + xylitol <-> H+ + NADH + D-xylulose in the cytosol. Xylitol Dehydrogenase (D-Xyulose-Forming) (EC 1.1.1.9), encoded by L697_RS15590.
- 2-Deoxy-D-ribose 1-phosphate <-> 2-deoxy-D-ribose 5-phosphate(2-) in the cytosol. 2-Deoxy-D-Ribose 1-Phosphate 1, 5-Phosphomutase Ec:5.4.2.7, encoded by L697_RS15040.